A KEGG organism pathway
Organism: Chryseobacterium taihuense (Prokaryotes > Bacteria > Bacteroidota > Chryseobacterium)
The steps and any description are KEGG's general ones. This genome's genes are matched to them by orthology.
Only part of this genome's gene assignments is listed here.

Reaction sequence 1 (genes listed for only part of it):
1) Malonyl-[acyl-carrier protein] => Malonyl-[acp] methyl ester. Reaction R09543.
2) Malonyl-[acp] methyl ester => 3-Ketoglutaryl-[acp] methyl ester. Malonyl-[acp] methyl ester + Malonyl-[acyl-carrier protein] <=> 3-Ketoglutaryl-[acp] methyl ester + CO2 + Acyl-carrier protein (R10115, EC 2.3.1.179, 2.3.1.41). Catalysed by 3-oxoacyl-[acyl-carrier-protein] synthase I: fabB (NCTC12078_01928); 3-oxoacyl-[acyl-carrier-protein] synthase II: fabF_2 (NCTC12078_01981), fabF_3 (NCTC12078_02003), fabF_4 (NCTC12078_02868).
3) 3-Ketoglutaryl-[acp] methyl ester => 3-Hydroxyglutaryl-[acp] methyl ester. 3-Ketoglutaryl-[acp] methyl ester + NADPH + H+ <=> 3-Hydroxyglutaryl-[acp] methyl ester + NADP+ (R10116, EC 1.1.1.100). Catalysed by 3-oxoacyl-[acyl-carrier protein] reductase: xecE (NCTC12078_00307), fabG_4 (NCTC12078_01929), fabG_5 (NCTC12078_02208).
4) 3-Hydroxyglutaryl-[acp] methyl ester => Enoylglutaryl-[acp] methyl ester. 3-Hydroxyglutaryl-[acp] methyl ester <=> Enoylglutaryl-[acp] methyl ester + H2O (R10117, EC 4.2.1.59). Catalysed by 3-hydroxyacyl-[acyl-carrier-protein] dehydratase: fabZ (NCTC12078_01893), NCTC12078_01976.
5) Enoylglutaryl-[acp] methyl ester => Glutaryl-[acp] methyl ester. Enoylglutaryl-[acp] methyl ester + NADPH + H+ <=> Glutaryl-[acp] methyl ester + NADP+ (R10118, EC 1.3.1.10). Catalysed by enoyl-[acyl-carrier protein] reductase I: fabI (NCTC12078_00363).
6) Glutaryl-[acp] methyl ester => 3-Ketopimeloyl-[acp] methyl ester. Glutaryl-[acp] methyl ester + Malonyl-[acyl-carrier protein] <=> 3-Ketopimeloyl-[acp] methyl ester + CO2 + Acyl-carrier protein (R10119, EC 2.3.1.179, 2.3.1.41). Catalysed by 3-oxoacyl-[acyl-carrier-protein] synthase I: fabB; 3-oxoacyl-[acyl-carrier-protein] synthase II: fabF_2, fabF_3, fabF_4.
7) 3-Ketopimeloyl-[acp] methyl ester => 3-Hydroxypimeloyl-[acp] methyl ester. 3-Ketopimeloyl-[acp] methyl ester + NADPH + H+ <=> 3-Hydroxypimeloyl-[acp] methyl ester + NADP+ (R10120, EC 1.1.1.100). Catalysed by 3-oxoacyl-[acyl-carrier protein] reductase: xecE, fabG_4, fabG_5.
8) 3-Hydroxypimeloyl-[acp] methyl ester => Enoylpimeloyl-[acp] methyl ester. 3-Hydroxypimeloyl-[acp] methyl ester <=> Enoylpimeloyl-[acp] methyl ester + H2O (R10121, EC 4.2.1.59). Catalysed by 3-hydroxyacyl-[acyl-carrier-protein] dehydratase: fabZ, NCTC12078_01976.
9) Enoylpimeloyl-[acp] methyl ester => Pimeloyl-[acyl-carrier protein] methyl ester. Enoylpimeloyl-[acp] methyl ester + NADPH + H+ <=> Pimeloyl-[acyl-carrier protein] methyl ester + NADP+ (R10122, EC 1.3.1.10). Catalysed by enoyl-[acyl-carrier protein] reductase I: fabI.
10) Pimeloyl-[acyl-carrier protein] methyl ester => Pimeloyl-[acyl-carrier protein]. Reaction R09725.

Further reactions:
* Biotin => Biotinyl-5'-AMP. ATP + Biotin <=> Diphosphate + Biotinyl-5'-AMP (R01074, EC 6.3.4.15). Catalysed by BirA family transcriptional regulator, biotin operon repressor / biotin---[acetyl-CoA-carboxylase] ligase: birA (NCTC12078_01950).
* Biotinyl-5'-AMP => Holo-[carboxylase]. Biotinyl-5'-AMP + Apo-[carboxylase] <=> AMP + Holo-[carboxylase] (R05145, EC 6.3.4.15). Catalysed by BirA family transcriptional regulator, biotin operon repressor / biotin---[acetyl-CoA-carboxylase] ligase: birA.

The pathway described above: Biotin metabolism - Chryseobacterium taihuense
KEGG pathway ctai00780
Class: Metabolism > Metabolism of cofactors and vitamins
